S-adenosyl-L-methionine biosynthesis in Anaplasma ovis str. Haibei

Class: Amino-acid biosynthesis. Proteins placed by automatic annotation (unreviewed entries).

Other members. Genes: AOV_04730 (A0A2Z2L8X0)
